Lipopolysaccharide biosynthesis in Pseudomonas cremoricolorata

Class: Bacterial outer membrane biogenesis. Proteins placed by automatic annotation (unreviewed entries).

Member: 3-deoxy-8-phosphooctulonate synthase (EC 2.5.1.55). Genes: kdsA (LK03_21335, A0A089WQV6)
  D-arabinose 5-phosphate + phosphoenolpyruvate + H2O = 3-deoxy-alpha-D-manno-2-octulosonate-8-phosphate + phosphate [RHEA:14053]
Member: Kdo2-lipid IVA acyltransferase (EC 2.3.1.241). Genes: lpxL (LK03_11535, A0A089WTM3)
  an alpha-Kdo-(2->4)-alpha-Kdo-(2->6)-lipid IVA + a fatty acyl-[ACP] = an alpha-Kdo-(2->4)-alpha-Kdo-(2->6)-(acyl)-lipid IVA + holo-[ACP] [RHEA:69396]
